Glycosylphosphatidylinositol-anchor biosynthesis in Pseudoatta argentina

Class: Glycolipid biosynthesis. Proteins placed by automatic annotation (unreviewed entries).

Other members. Genes: Pigw (G6Z78_0012216, A0A836EDF5), Pigm (G6Z78_0011339, A0A836EF97), Pign (G6Z78_0011881, A0A836EW92), Pigx (G6Z78_0002997, A0A836F014), Pigc (G6Z78_0007775, A0A836F6D7), Pigo (G6Z78_0009720, A0A836F7N0), Piga (G6Z78_0005370, A0A836FI74), Pigv (G6Z78_0009567, A0A836FL16), Pigs (G6Z78_0004592, A0A836JMB1), Pigk (G6Z78_0008093, A0A836JMC4), Pigp (G6Z78_0009256, A0A836JMK7), Pigl (G6Z78_0009104, A0A836JNZ2), Pigf (G6Z78_0004998, A0A836JPX2), Pigg_1 (G6Z78_0002622, A0A836JTN3), Pigu (G6Z78_0010115, A0A836JWQ2)
